# RNA processing > RNA surveillance > mRNA deadenylation-dependent decay > mRNA decapping complex

Organism: Trifolium pratense
Source: MapMan bin assignment (PLAZA 5.0)

RNA processing > RNA surveillance > mRNA deadenylation-dependent decay > mRNA decapping complex > regulatory component DCP1 (5):
TPR.G10787, TPR.G23343, TPR.G36067, TPR.G36316, TPR.G4504

RNA processing > RNA surveillance > mRNA deadenylation-dependent decay > mRNA decapping complex > hydrolase component DCP2 (1):
TPR.G36712

RNA processing > RNA surveillance > mRNA deadenylation-dependent decay > mRNA decapping complex > scaffold component VCS (2):
TPR.G10492 TPR.G17949

Identifier: 16.4.2.2
Parent bin: RNA processing > RNA surveillance > mRNA deadenylation-dependent decay
Child terms with annotated genes: RNA processing > RNA surveillance > mRNA deadenylation-dependent decay > mRNA decapping complex > regulatory component DCP1 (5); RNA processing > RNA surveillance > mRNA deadenylation-dependent decay > mRNA decapping complex > hydrolase component DCP2 (1); RNA processing > RNA surveillance > mRNA deadenylation-dependent decay > mRNA decapping complex > scaffold component VCS (2)
